Photosynthesis > photophosphorylation > linear electron flow > ferredoxin-NADP reductase (FNR) activity
Cenchrus purpureus, MapMan bin assignment (PLAZA 5.0)

Identifier: 1.1.5.2
Parent bin: Photosynthesis > photophosphorylation > linear electron flow
Child terms with annotated genes: Photosynthesis > photophosphorylation > linear electron flow > ferredoxin-NADP reductase (FNR) activity > ferredoxin-NADP oxidoreductase (4); Photosynthesis > photophosphorylation > linear electron flow > ferredoxin-NADP reductase (FNR) activity > FNR membrane-tethering (4); Photosynthesis > photophosphorylation > linear electron flow > ferredoxin-NADP reductase (FNR) activity > FNR-regulatory protein (LIR1) (2)

Photosynthesis > photophosphorylation > linear electron flow > ferredoxin-NADP reductase (FNR) activity > ferredoxin-NADP oxidoreductase (4):
- GWHGAORA014835
- GWHGAORA024215
- GWHGAORA057914
- GWHGAORA059670

Photosynthesis > photophosphorylation > linear electron flow > ferredoxin-NADP reductase (FNR) activity > FNR membrane-tethering (4):
- GWHGAORA059093
- GWHGAORA010535
- GWHGAORA010501
- GWHGAORA016089

Photosynthesis > photophosphorylation > linear electron flow > ferredoxin-NADP reductase (FNR) activity > FNR-regulatory protein (LIR1) (2):
GWHGAORA033226, GWHGAORA041745
